Starch and sucrose metabolism in Arthrobacter sp. FB24
Subsystem of KBase model GCF_000196235.1, a genome-scale metabolic model of Arthrobacter sp. FB24. It holds 15 reactions and 25 genes.
The model file names no subsystems; reactions are grouped by the subsystem or pathway that their identifiers have in BiGG, VMH, KEGG or MetaCyc, so a group may be only a fragment of its pathway.

reaction | equation | compartment | EC | gene rule | PMID
rxn00020_c0: cellobiose glucohydrolase | H2O + CELB → 2 beta-D-Glucose | cytosol | 3.2.1.21 | ARTH_RS09340 and ARTH_RS17470 and ARTH_RS15120 | -
rxn02004_c0: Trehalose-6-phosphate phosphohydrolase | H2O + Trehalose 6-phosphate → Phosphate + TRHL | cytosol | 3.1.3.12 | ARTH_RS19700 and ARTH_RS03855 and ARTH_RS01745 | -
rxn01134_c0: Maltose alpha-D-glucosylmutase | Maltose ⇌ TRHL | cytosol | 5.4.99.16 | ARTH_RS20750 and ARTH_RS03775 | -
rxn01966_c0: alpha,alpha-Trehalose:orthophosphate beta-D-glucosyltransferase | Phosphate + TRHL ⇌ D-Glucose + beta-D-Glucose 1-phosphate | cytosol | 2.4.1.64 | ARTH_RS01575 | -
rxn08127_c0: Amylomaltase (maltotetraose) | Maltose + Maltotetraose ⇌ D-Glucose + Maltopentaose | cytosol | 2.4.1.25, 2.4.1.8, 3.2.1.20 | ARTH_RS10880 | -
rxn01132_c0: Maltose:phosphate 1-beta-D-glucosyltransferase | Phosphate + Maltose ⇌ D-Glucose + beta-D-Glucose 1-phosphate | cytosol | 2.4.1.8 | ARTH_RS01575 | -
rxn08128_c0: Amylomaltase (maltopentaose) | Maltose + Maltopentaose ⇌ D-Glucose + Maltohexaose | cytosol | 2.4.1.25, 2.4.1.8, 3.2.1.20 | ARTH_RS10880 | -
rxn08126_c0: Amylomaltase (maltotriose) | Maltose + Amylotriose ⇌ D-Glucose + Maltotetraose | cytosol | 2.4.1.25, 2.4.1.8, 3.2.1.20 | ARTH_RS10880 | -
rxn05746_c0: Maltodextrin glucosidase (maltotriose) | H2O + Amylotriose ⇌ D-Glucose + Maltose | cytosol | 2.4.1.8, 3.2.1.20 | ARTH_RS04665 | -
rxn00022_c0: maltose glucohydrolase | H2O + Maltose → 2 D-Glucose | cytosol | 3.2.1.20 | ARTH_RS04665 or (ARTH_RS03815 and ARTH_RS15430) or (ARTH_RS01320 and ARTH_RS03835 and ARTH_RS19080) | -
rxn01967_c0: beta-D-Glucose 1-phosphate 1,6-phosphomutase | beta-D-Glucose 1-phosphate ⇌ beta-D-Glucose 6-phosphate | cytosol | 5.4.2.6 | ARTH_RS01570 | -
rxn02760_c0: Sucrose 6-phosphate fructohydrolase | H2O + 6-Phosphosucrose ⇌ D-glucose-6-phosphate + D-Fructose | cytosol | 3.2.1.26 | ARTH_RS02185 and ARTH_RS19230 and ARTH_RS02075 and ARTH_RS02080 and ARTH_RS15955 and ARTH_RS00295 | -
rxn00577_c0: sucrose:phosphate alpha-D-glucosyltransferase | Phosphate + Sucrose ⇌ D-Fructose + Glucose-1-phosphate | cytosol | 2.4.1.7 | ARTH_RS10265 | -
rxn00695_c0: ATP:alpha-D-glucose-1-phosphate adenylyltransferase | ATP + Glucose-1-phosphate ⇌ PPi + ADPglucose | cytosol | 2.7.7.27 | ARTH_RS10815 | -
rxn00222_c0: cellobiose glucohydrolase | H2O + CELB → 2 D-Glucose | cytosol | 3.2.1.21, 3.2.1.74 | ARTH_RS09340 and ARTH_RS17470 and ARTH_RS15120 | -

Genes: ARTH_RS04665, ARTH_RS03815, ARTH_RS15430, ARTH_RS01320, ARTH_RS03835, ARTH_RS19080, ARTH_RS10880, ARTH_RS20750, ARTH_RS03775, ARTH_RS10815, ARTH_RS01575, ARTH_RS09340, ARTH_RS17470, ARTH_RS15120, ARTH_RS19700, ARTH_RS03855, ARTH_RS01745, ARTH_RS01570, ARTH_RS02185, ARTH_RS19230, ARTH_RS02075, ARTH_RS02080, ARTH_RS15955, ARTH_RS00295, ARTH_RS10265